Pyrimidine metabolism - Phytobacter sp. MRY16-398
KEGG pathway mety00240
Organism: Phytobacter sp. MRY16-398 (Prokaryotes > Bacteria > Enterobacteria > Phytobacter)
Genes are placed on KEGG's reference pathway by orthology. The organism may not use every step.
Class: Metabolism > Nucleotide metabolism

## Pyrimidine degradation, uracil => beta-alanine, thymine => 3-aminoisobutanoate (module M00046, complete in this genome)
1. Uracil <=> 5,6-Dihydrouracil. 5,6-Dihydrouracil + NAD+ <=> Uracil + NADH + H+ (R00977, EC 1.3.1.1). Catalysed by dihydropyrimidine dehydrogenase (NAD+) subunit PreT: gltB2 (MRY16398_42170); dihydropyrimidine dehydrogenase (NAD+) subunit PreA: MRY16398_42180.
2. 5,6-Dihydrouracil <=> 3-Ureidopropionate. 5,6-Dihydrouracil + H2O <=> 3-Ureidopropionate (R02269, EC 3.5.2.2). Catalysed by dihydropyrimidinase: dht (MRY16398_42190).
3. 3-Ureidopropionate => beta-Alanine. 3-Ureidopropionate + H2O <=> beta-Alanine + CO2 + Ammonia (R00905, EC 3.5.1.6). Catalysed by beta-ureidopropionase / N-carbamoyl-L-amino-acid hydrolase: MRY16398_42200, MRY16398_28700, MRY16398_37990.
4. New starting compound: Thymine <=> (R)-5,6-Dihydrothymine. (R)-5,6-Dihydrothymine + NAD+ <=> Thymine + NADH + H+ (R11026, EC 1.3.1.1). Catalysed by dihydropyrimidine dehydrogenase (NAD+) subunit PreT: gltB2; dihydropyrimidine dehydrogenase (NAD+) subunit PreA: MRY16398_42180.
5. (R)-5,6-Dihydrothymine <=> (R)-3-Ureidoisobutyrate. (R)-5,6-Dihydrothymine + H2O <=> (R)-3-Ureidoisobutyrate (R03055, EC 3.5.2.2). Catalysed by dihydropyrimidinase: dht.
6. (R)-3-Ureidoisobutyrate => (R)-3-Amino-2-methylpropanoate. (R)-3-Ureidoisobutyrate + H2O <=> (R)-3-Amino-2-methylpropanoate + CO2 + Ammonia (R04666, EC 3.5.1.6). Catalysed by beta-ureidopropionase / N-carbamoyl-L-amino-acid hydrolase: MRY16398_42200, MRY16398_28700, MRY16398_37990.

## De novo pyrimidine biosynthesis, glutamine (+ PRPP) => UMP (module M00051, complete in this genome)
1. L-Glutamine => Carbamoyl phosphate. 2 ATP + L-Glutamine + HCO3- + H2O <=> 2 ADP + Orthophosphate + L-Glutamate + Carbamoyl phosphate (R00575, EC 6.3.5.5). Catalysed by carbamoyl-phosphate synthase large subunit: MRY16398_47900; carbamoyl-phosphate synthase small subunit: carA (MRY16398_47910).
2. Carbamoyl phosphate => N-Carbamoyl-L-aspartate. Carbamoyl phosphate + L-Aspartate <=> Orthophosphate + N-Carbamoyl-L-aspartate (R01397, EC 2.1.3.2). Catalysed by aspartate carbamoyltransferase catalytic subunit: pyrB (MRY16398_49930); aspartate carbamoyltransferase regulatory subunit: pyrI (MRY16398_49940).
3. N-Carbamoyl-L-aspartate <=> (S)-Dihydroorotate. (S)-Dihydroorotate + H2O <=> N-Carbamoyl-L-aspartate (R01993, EC 3.5.2.3). Catalysed by dihydroorotase: pyrC (MRY16398_20980), MRY16398_50090, MRY16398_03090.
4. (S)-Dihydroorotate <=> Orotate. (S)-Dihydroorotate + Quinone <=> Orotate + Hydroquinone (R01868, EC 1.3.5.2). Catalysed by dihydroorotate dehydrogenase: pyrD (MRY16398_37410).
5. Orotate + 5-Phospho-alpha-D-ribose 1-diphosphate <=> Orotidine 5'-phosphate. Orotidine 5'-phosphate + Diphosphate <=> Orotate + 5-Phospho-alpha-D-ribose 1-diphosphate (R01870, EC 2.4.2.10). Catalysed by orotate phosphoribosyltransferase: pyrE (MRY16398_01110).
6. Orotidine 5'-phosphate => UMP. Orotidine 5'-phosphate <=> UMP + CO2 (R00965, EC 4.1.1.23). Catalysed by orotidine-5'-phosphate decarboxylase: pyrF (MRY16398_30470).

## Pyrimidine deoxyribonucleotide biosynthesis, UDP => dTTP (module M00938, complete in this genome)
1. UDP => dUDP. dUDP + Thioredoxin disulfide + H2O <=> Thioredoxin + UDP (R02018, EC 1.17.4.1). Catalysed by ribonucleoside-diphosphate reductase alpha chain: MRY16398_16530, MRY16398_11490; ribonucleoside-diphosphate reductase beta chain: MRY16398_16520, MRY16398_11480.
2. dUDP <=> dUTP. ATP + dUDP <=> ADP + dUTP (R02331, EC 2.7.4.6). Catalysed by nucleoside-diphosphate kinase: ndk (MRY16398_13760).
3. dUTP => dUMP. dUTP + H2O <=> dUMP + Diphosphate (R02100, EC 3.6.1.23). Catalysed by dUTP diphosphatase: dut (MRY16398_01130).
4. dUMP => dTMP. dUMP + 5,10-Methylenetetrahydrofolate <=> Dihydrofolate + dTMP (R02101, EC 2.1.1.45). Catalysed by thymidylate synthase: thyA (MRY16398_09920).
5. dTMP => dTDP. ATP + dTMP <=> ADP + dTDP (R02094, EC 2.7.4.9). Catalysed by dTMP kinase: tmk (MRY16398_21370).
6. dTDP <=> dTTP. ATP + dTDP <=> ADP + dTTP (R02093, EC 2.7.4.6). Catalysed by nucleoside-diphosphate kinase: ndk.

## Pyrimidine ribonucleotide biosynthesis, UMP => UDP/UTP,CDP/CTP (module M00052, complete in this genome)
1. UMP <=> UDP. ATP + UMP <=> ADP + UDP (R00158, EC 2.7.4.22). Catalysed by uridylate kinase: pyrH (MRY16398_46280).
2. UDP <=> UTP. ATP + UDP <=> ADP + UTP (R00156, EC 2.7.4.6). Catalysed by nucleoside-diphosphate kinase: ndk.
3. UTP => CTP. ATP + UTP + Ammonia <=> ADP + Orthophosphate + CTP (R00571, EC 6.3.4.2). Catalysed by CTP synthase: pyrG (MRY16398_10290). Alternatively: ATP + UTP + L-Glutamine + H2O <=> ADP + Orthophosphate + CTP + L-Glutamate (R00573, EC 6.3.4.2). Catalysed by CTP synthase: pyrG.
4. CTP <=> CDP. ATP + CDP <=> ADP + CTP (R00570, EC 2.7.4.6). Catalysed by nucleoside-diphosphate kinase: ndk.

## Pyrimidine degradation, uracil => 3-hydroxypropanoate (module M00939, complete in this genome)
1. Uracil => (Z)-3-Ureidoacrylate peracid. Uracil + Reduced FMN + Oxygen <=> (Z)-3-Ureidoacrylate peracid + FMN (R09936, EC 1.14.99.46). Catalysed by pyrimidine oxygenase: rutA (MRY16398_36470); flavin reductase: rutF (MRY16398_36520).
2. (Z)-3-Ureidoacrylate peracid => (Z)-3-Peroxyaminoacrylate. (Z)-3-Ureidoacrylate peracid + H2O <=> (Z)-3-Peroxyaminoacrylate + Carbamate (R09947, EC 3.5.1.110). Catalysed by ureidoacrylate peracid hydrolase: rutB (MRY16398_36480).
3. (Z)-3-Peroxyaminoacrylate <=> Aminoacrylate (R09982). Catalysed by aminoacrylate peracid reductase: rutC (MRY16398_36490).
4. Aminoacrylate => 3-Oxopropanoate. Aminoacrylate + H2O <=> 3-Oxopropanoate + Ammonia (R09983, EC 3.5.1.-). Catalysed by aminoacrylate hydrolase: rutD (MRY16398_36500).
5. 3-Oxopropanoate => 3-Hydroxypropanoate. 3-Hydroxypropanoate + NADP+ <=> 3-Oxopropanoate + NADPH + H+ (R09289, EC 1.1.1.-). Catalysed by 3-hydroxypropanoate dehydrogenase: rutE (MRY16398_36510); 3-hydroxy acid dehydrogenase / malonic semialdehyde reductase: MRY16398_26860.

## Deoxyribonucleotide biosynthesis, ADP/GDP/CDP/UDP => dATP/dGTP/dCTP/dUTP (module M00053, complete in this genome)
1. ADP => dADP. dADP + Thioredoxin disulfide + H2O <=> Thioredoxin + ADP (R02017, EC 1.17.4.1). Catalysed by ribonucleoside-diphosphate reductase alpha chain: MRY16398_16530, MRY16398_11490; ribonucleoside-diphosphate reductase beta chain: MRY16398_16520, MRY16398_11480.
2. dADP => dATP. ATP + dADP <=> ADP + dATP (R01137, EC 2.7.4.6). Catalysed by nucleoside-diphosphate kinase: ndk.
3. New starting compound: GDP => dGDP. dGDP + Thioredoxin disulfide + H2O <=> GDP + Thioredoxin (R02019, EC 1.17.4.1). Catalysed by ribonucleoside-diphosphate reductase alpha chain: MRY16398_16530, MRY16398_11490; ribonucleoside-diphosphate reductase beta chain: MRY16398_16520, MRY16398_11480.
4. dGDP => dGTP. ATP + dGDP <=> ADP + dGTP (R01857, EC 2.7.4.6). Catalysed by nucleoside-diphosphate kinase: ndk.
5. New starting compound: CDP => dCDP. dCDP + Thioredoxin disulfide + H2O <=> Thioredoxin + CDP (R02024, EC 1.17.4.1). Catalysed by ribonucleoside-diphosphate reductase alpha chain: MRY16398_16530, MRY16398_11490; ribonucleoside-diphosphate reductase beta chain: MRY16398_16520, MRY16398_11480.
6. dCDP <=> dCTP. ATP + dCDP <=> ADP + dCTP (R02326, EC 2.7.4.6). Catalysed by nucleoside-diphosphate kinase: ndk.
7. New starting compound: UDP => dUDP. Reaction R02018 (MRY16398_16530, MRY16398_11490, MRY16398_16520, MRY16398_11480), as in step 1 of module M00938.
8. dUDP <=> dUTP. Reaction R02331 (ndk), as in step 2 of module M00938.

## Further reactions
Uracil => UMP. UMP + Diphosphate <=> Uracil + 5-Phospho-alpha-D-ribose 1-diphosphate (R00966, EC 2.4.2.9). Catalysed by uracil phosphoribosyltransferase: upp (MRY16398_14190).
UMP => Uridine. UMP + H2O <=> Uridine + Orthophosphate (R00963, EC 3.1.3.5, 3.1.3.-). Catalysed by 5'-nucleotidase: MRY16398_40680; 5'/3'-nucleotidase: surE (MRY16398_10550), surE (MRY16398_31360); pyrimidine 5'-nucleotidase: MRY16398_48550; 5'-nucleotidase / UDP-sugar diphosphatase: MRY16398_43380.
Uridine => UMP. ATP + Uridine <=> ADP + UMP (R00964, EC 2.7.1.48). Catalysed by uridine kinase: udk (MRY16398_17750).
Uracil <=> Pseudouridine 5'-phosphate. Uracil + D-Ribose 5-phosphate <=> Pseudouridine 5'-phosphate + H2O (R01055, EC 4.2.1.70). Catalysed by pseudouridylate synthase: psuG (MRY16398_16950).
UMP => Uracil. UMP + H2O <=> Uracil + D-Ribose 5-phosphate (R12955, EC 3.2.2.10). Catalysed by pyrimidine/purine-5'-nucleotide nucleosidase: MRY16398_10150.
Uridine => UMP. UTP + Uridine <=> UDP + UMP (R00967). Catalysed by uridine kinase: udk.
Uridine => UMP. GTP + Uridine <=> GDP + UMP (R00968, EC 2.7.1.48). Catalysed by uridine kinase: udk.
Uridine => UMP. ITP + Uridine <=> IDP + UMP (R00970). Catalysed by uridine kinase: udk.
Uridine => Uracil. Uridine + H2O <=> Uracil + D-Ribose (R01080, EC 3.2.2.3, 3.2.2.8). Catalysed by pyrimidine-specific ribonucleoside hydrolase: rihA (MRY16398_40810); non-specific riboncleoside hydrolase: rihC (MRY16398_47950).
Uridine <=> Uracil. Uridine + Orthophosphate <=> Uracil + alpha-D-Ribose 1-phosphate (R01876, EC 2.4.2.2, 2.4.2.3). Catalysed by uridine phosphorylase: MRY16398_54090; purine/pyrimidine-nucleoside phosphorylase: MRY16398_44550.
Uridine => UMP. dGTP + Uridine <=> dGDP + UMP (R01880). Catalysed by uridine kinase: udk.
Uridine => UMP. dTTP + Uridine <=> dTDP + UMP (R02097). Catalysed by uridine kinase: udk.
Uridine => UMP. dCTP + Uridine <=> dCDP + UMP (R02327). Catalysed by uridine kinase: udk.
Uridine => UMP. dUTP + Uridine <=> dUDP + UMP (R02332). Catalysed by uridine kinase: udk.
dUMP => dUDP. ATP + dUMP <=> ADP + dUDP (R02098, EC 2.7.4.9). Catalysed by dTMP kinase: tmk.
dUMP => Deoxyuridine. dUMP + H2O <=> Deoxyuridine + Orthophosphate (R02102, EC 3.1.3.5, 3.1.3.89, 3.1.3.-). Catalysed by 5'-nucleotidase: MRY16398_40680; 5'/3'-nucleotidase: surE; 5'-deoxynucleotidase: MRY16398_16130; pyrimidine 5'-nucleotidase: MRY16398_48550; 5'-nucleotidase / UDP-sugar diphosphatase: MRY16398_43380.
Deoxyuridine => dUMP. ATP + Deoxyuridine <=> ADP + dUMP (R02099, EC 2.7.1.21). Catalysed by thymidine kinase: tdk (MRY16398_30870).
Deoxyuridine <=> Uracil. Deoxyuridine + Orthophosphate <=> Uracil + 2-Deoxy-D-ribose 1-phosphate (R02484, EC 2.4.2.3, 2.4.2.4). Catalysed by uridine phosphorylase: MRY16398_54090; thymidine phosphorylase: deoA (MRY16398_48460).
dTMP => Thymidine. dTMP + H2O <=> Thymidine + Orthophosphate (R01569, EC 3.1.3.5, 3.1.3.89, 3.1.3.-). Catalysed by 5'-nucleotidase: MRY16398_40680; 5'/3'-nucleotidase: surE; 5'-deoxynucleotidase: MRY16398_16130; pyrimidine 5'-nucleotidase: MRY16398_48550; 5'-nucleotidase / UDP-sugar diphosphatase: MRY16398_43380.
Thymidine => dTMP. ATP + Thymidine <=> ADP + dTMP (R01567, EC 2.7.1.21). Catalysed by thymidine kinase: tdk.
dTMP => Thymine. dTMP + H2O <=> Thymine + 2-Deoxy-D-ribose 1-phosphate (R12956, EC 3.2.2.10). Catalysed by pyrimidine/purine-5'-nucleotide nucleosidase: MRY16398_10150.
Thymidine <=> Thymine + 2-Deoxy-D-ribose 1-phosphate. Thymidine + Orthophosphate <=> Thymine + 2-Deoxy-D-ribose 1-phosphate (R01570, EC 2.4.2.2, 2.4.2.4). Catalysed by thymidine phosphorylase: deoA; purine/pyrimidine-nucleoside phosphorylase: MRY16398_44550.
dTTP => dTMP. dTTP + H2O <=> dTMP + Diphosphate (R11323, EC 3.6.1.9, 3.6.1.-). Catalysed by nucleoside triphosphate diphosphatase: mazG (MRY16398_10280); nucleoside triphosphate pyrophosphatase: yceF (MRY16398_05270).
Ureidoacrylate => Aminoacrylate + Carbamate. Ureidoacrylate + H2O <=> Aminoacrylate + Carbamate (R09980, EC 3.5.1.110). Catalysed by ureidoacrylate peracid hydrolase: rutB.
UTP => UMP. UTP + H2O <=> UMP + Diphosphate (R00662, EC 3.6.1.9, 3.6.1.-). Catalysed by nucleoside triphosphate diphosphatase: mazG; nucleoside triphosphate pyrophosphatase: yceF; UTP pyrophosphatase: MRY16398_06720.
UTP => dUTP. UTP + Formate <=> dUTP + CO2 + H2O (R11635, EC 1.1.98.6). Catalysed by ribonucleoside-triphosphate reductase (formate): MRY16398_50010.
CTP => CMP. CTP + H2O <=> CMP + Diphosphate (R00515, EC 3.6.1.65, 3.6.1.9, 3.6.1.-). Catalysed by nucleoside triphosphate diphosphatase: mazG; nucleoside triphosphate pyrophosphatase: yceF; (d)CTP diphosphatase: nudG (MRY16398_22170).
CMP => Cytosine. CMP + H2O <=> Cytosine + D-Ribose 5-phosphate (R00510, EC 3.2.2.10). Catalysed by pyrimidine/purine-5'-nucleotide nucleosidase: MRY16398_10150.
Cytosine => Uracil. Cytosine + H2O <=> Uracil + Ammonia (R00974, EC 3.5.4.1). Catalysed by cytosine/creatinine deaminase: codA (MRY16398_25530), MRY16398_04210.
Cytosine <=> Cytidine. Cytidine + Orthophosphate <=> Cytosine + alpha-D-Ribose 1-phosphate (R02296, EC 2.4.2.2). Catalysed by purine/pyrimidine-nucleoside phosphorylase: MRY16398_44550.
Cytidine => CMP. ATP + Cytidine <=> ADP + CMP (R00513, EC 2.7.1.48). Catalysed by uridine kinase: udk.
CMP => Cytidine. CMP + H2O <=> Cytidine + Orthophosphate (R00511, EC 3.1.3.5, 3.1.3.-). Catalysed by 5'-nucleotidase: MRY16398_40680; 5'/3'-nucleotidase: surE; pyrimidine 5'-nucleotidase: MRY16398_48550; 5'-nucleotidase / UDP-sugar diphosphatase: MRY16398_43380.
Cytidine => CMP. UTP + Cytidine <=> UDP + CMP (R00516). Catalysed by uridine kinase: udk.
CMP <=> CDP. ATP + CMP <=> ADP + CDP (R00512, EC 2.7.4.25). Catalysed by CMP/dCMP kinase: cmk (MRY16398_38240).
dCTP => dCMP. dCTP + H2O <=> dCMP + Diphosphate (R01668, EC 3.6.1.65). Catalysed by (d)CTP diphosphatase: nudG.
dCMP => Deoxycytidine. dCMP + H2O <=> Deoxycytidine + Orthophosphate (R01664, EC 3.1.3.5, 3.1.3.89, 3.1.3.-). Catalysed by 5'-nucleotidase: MRY16398_40680; 5'/3'-nucleotidase: surE; 5'-deoxynucleotidase: MRY16398_16130; pyrimidine 5'-nucleotidase: MRY16398_48550; 5'-nucleotidase / UDP-sugar diphosphatase: MRY16398_43380.
dCMP <=> dCDP. ATP + dCMP <=> ADP + dCDP (R01665, EC 2.7.4.25). Catalysed by CMP/dCMP kinase: cmk.
2'-Deoxy-5-hydroxymethylcytidine-5'-diphosphate => 2'-Deoxy-5-hydroxymethylcytidine-5'-triphosphate. 2'-Deoxy-5-hydroxymethylcytidine-5'-diphosphate + ATP <=> 2'-Deoxy-5-hydroxymethylcytidine-5'-triphosphate + ADP (R00139, EC 2.7.4.6). Catalysed by nucleoside-diphosphate kinase: ndk.
Deoxycytidine => Deoxyuridine. Deoxycytidine + H2O <=> Deoxyuridine + Ammonia (R02485, EC 3.5.4.5). Catalysed by cytidine deaminase: cdd (MRY16398_17220).
dCTP => dUTP. dCTP + H2O <=> dUTP + Ammonia (R02325, EC 3.5.4.13). Catalysed by dCTP deaminase: dcd (MRY16398_17760).
Cytidine => CMP. GTP + Cytidine <=> GDP + CMP (R00517, EC 2.7.1.48). Catalysed by uridine kinase: udk.
Cytidine => CMP. dATP + Cytidine <=> dADP + CMP (R01548). Catalysed by uridine kinase: udk.
Cytidine => Uridine. Cytidine + H2O <=> Uridine + Ammonia (R01878, EC 3.5.4.5). Catalysed by cytidine deaminase: cdd.
Cytidine => CMP. dGTP + Cytidine <=> dGDP + CMP (R02091). Catalysed by uridine kinase: udk.
Cytidine => Cytosine. Cytidine + H2O <=> Cytosine + D-Ribose (R02137, EC 3.2.2.8). Catalysed by pyrimidine-specific ribonucleoside hydrolase: rihA; non-specific riboncleoside hydrolase: rihC.
Cytidine => CMP. dCTP + Cytidine <=> dCDP + CMP (R02371). Catalysed by uridine kinase: udk.
Cytidine => CMP. dUTP + Cytidine <=> dUDP + CMP (R02372). Catalysed by uridine kinase: udk.
CTP => dCTP. CTP + Formate <=> dCTP + CO2 + H2O (R11636, EC 1.1.98.6). Catalysed by ribonucleoside-triphosphate reductase (formate): MRY16398_50010.
5-Methylcytosine => Thymine. 5-Methylcytosine + H2O <=> Thymine + Ammonia (R01411, EC 3.5.4.1). Catalysed by cytosine/creatinine deaminase: codA, MRY16398_04210.
Pseudouridine => Pseudouridine 5'-phosphate. ATP + Pseudouridine <=> ADP + Pseudouridine 5'-phosphate (R03315, EC 2.7.1.83). Catalysed by pseudouridine kinase: MRY16398_16940.
2',3'-Cyclic UMP => 3'-UMP. 2',3'-Cyclic UMP + H2O <=> 3'-UMP (R03538, EC 3.1.4.16). Catalysed by 2',3'-cyclic-nucleotide 2'-phosphodiesterase / 3'-nucleotidase: cpdB (MRY16398_50450).
3'-UMP => Uridine. 3'-UMP + H2O <=> Uridine + Orthophosphate (R01877, EC 3.1.3.6). Catalysed by 2',3'-cyclic-nucleotide 2'-phosphodiesterase / 3'-nucleotidase: cpdB; 5'/3'-nucleotidase: surE.
2',3'-Cyclic CMP => 3'-CMP. 2',3'-Cyclic CMP + H2O <=> 3'-CMP (R03929, EC 3.1.4.16). Catalysed by 2',3'-cyclic-nucleotide 2'-phosphodiesterase / 3'-nucleotidase: cpdB.
3'-CMP => Cytidine. 3'-CMP + H2O <=> Cytidine + Orthophosphate (R02370, EC 3.1.3.6). Catalysed by 2',3'-cyclic-nucleotide 2'-phosphodiesterase / 3'-nucleotidase: cpdB; 5'/3'-nucleotidase: surE.

## Modules complete in this genome
Pyrimidine degradation, uracil => beta-alanine, thymine => 3-aminoisobutanoate (M00046)
De novo pyrimidine biosynthesis, glutamine (+ PRPP) => UMP (M00051)
Pyrimidine ribonucleotide biosynthesis, UMP => UDP/UTP,CDP/CTP (M00052)
Deoxyribonucleotide biosynthesis, ADP/GDP/CDP/UDP => dATP/dGTP/dCTP/dUTP (M00053)
Pyrimidine deoxyribonucleotide biosynthesis, UDP => dTTP (M00938)
Pyrimidine degradation, uracil => 3-hydroxypropanoate (M00939)
